Pathway: Biosynthesis of various antibiotics - Candidatus Methylopumilus universalis
KEGG pathway muv00998
Organism: Candidatus Methylopumilus universalis (Prokaryotes > Bacteria > Betaproteobacteria > Methylopumilus)
Projected from a reference pathway through KEGG orthologs, so not all of it need apply to this organism.
Only part of this genome's gene assignments is listed here.
Class: Metabolism > Biosynthesis of other secondary metabolites

## Reactions
Anthraniloyl-CoA => 2-Methylquinolin-4-ol. Anthraniloyl-CoA + 2 Malonyl-CoA <=> 2-Methylquinolin-4-ol + 3 CO2 + 3 CoA (R12049, EC 2.3.1.-). Catalysed by acyl carrier protein: acpP (FIT94_03510).
